Dyella terrae Ely Copper Mine

Carbohydrate-active enzymes of this genome, by CAZy family (locus or protein name [GenBank protein]).
Taxonomy ID: 522259
Lineage: cellular organisms; Bacteria; Pseudomonadati; Pseudomonadota; Gammaproteobacteria; Lysobacterales; Rhodanobacteraceae; Dyella
Glycoside Hydrolases (GH) in 64 proteins; GlycosylTransferases (GT) in 58 proteins; Polysaccharide Lyases (PL) in 1 proteins; Carbohydrate Esterases (CE) in 5 proteins; Carbohydrate-Binding Modules (CBM) in 13 proteins

GH1 (1): DYST_02877 (fragment) [ULU25939.1]
GH2 (3): DYST_01513 [ULU24595.1]; DYST_03944 [ULU26993.1]; DYST_00557 [ULU23659.1]
GH3 (4): DYST_03369 [ULU26423.1]; DYST_03401 [ULU26455.1]; DYST_00356 [ULU23460.1]; DYST_00859 [ULU23960.1]
GH5 (1): DYST_02830 [ULU25892.1]
GH8 (1): DYST_00048 [ULU23157.1]
GH9 (1): DYST_02841 [ULU25903.1]
GH13 (3): DYST_02495 [ULU25562.1]; DYST_02498 (fragment) [ULU25565.1]; DYST_02497 (TreA) (fragment) [ULU25564.1]
GH15 (1): DYST_04000 [ULU27048.1]
GH17 (1): DYST_03495 [ULU26549.1]
GH17+GT2 (1): DYST_04101 [ULU27147.1]
GH18 (1): DYST_00224 [ULU23329.1]
GH20 (2): DYST_00560 [ULU23662.1]; DYST_02840 [ULU25902.1]
GH23 (3): DYST_03494 [ULU26548.1]; DYST_03555 [ULU26609.1]; DYST_01965 [ULU25042.1]
GH23+CBM50 (2): DYST_00898 [ULU23995.1]; DYST_01220 [ULU24307.1]
GH29 (2): DYST_00677 [ULU23779.1]; DYST_00351 [ULU23455.1]
GH30 (1): DYST_02658 [ULU25723.1]
GH31 (2): DYST_02494 [ULU25561.1]; DYST_00362 [ULU23466.1]
GH35 (1): DYST_00355 [ULU23459.1]
GH36 (2): DYST_01624 [ULU24704.1]; DYST_00574 [ULU23676.1]
GH37 (1): DYST_03978 [ULU27027.1]
GH39 (1): DYST_03022 [ULU26078.1]
GH42 (1): DYST_01103 [ULU24190.1]
GH43+CBM91 (1): DYST_00350 [ULU23454.1]
GH50 (2): DYST_03644 (fragment) [ULU26698.1]; DYST_03645 (fragment) [ULU26699.1]
GH63 (1): DYST_01098 (fragment) [ULU24185.1]
GH65 (1): DYST_03981 [ULU27030.1]
GH73 (1): DYST_04295 [ULU27340.1]
GH74 (1): DYST_00353 [ULU23457.1]
GH76 (1): DYST_00562 [ULU23664.1]
GH89 (1): DYST_00364 (fragment) [ULU23468.1]
GH92 (3): DYST_03942 [ULU26991.1]; DYST_03972 [ULU27021.1]; DYST_01514 [ULU24596.1]
GH92+CBM32 (1): DYST_00757 [ULU23859.1]
GH94 (1): DYST_00308 [ULU23412.1]
GH103 (1): DYST_02386 [ULU25459.1]
GH125 (1): DYST_03943 [ULU26992.1]
GH144 (2): DYST_02882 [ULU25944.1]; DYST_00306 [ULU23410.1]
GH146 (2): DYST_01607 (fragment) [ULU24687.1]; DYST_01608 (fragment) [ULU24688.1]
GHnc (4): DYST_03877 [ULU26927.1]; DYST_03862 [ULU26912.1]; DYST_04901 [ULU27931.1]; DYST_02385 [ULU25458.1]
GT2 (22): DYST_01989 [ULU25066.1]; DYST_00940 (fragment) [ULU24033.1]; DYST_03268 (fragment) [ULU26322.1]; DYST_02439 [ULU25506.1]; DYST_03209 [ULU26264.1]; DYST_03206 [ULU26261.1]; DYST_01987 [ULU25064.1]; DYST_00929 [ULU24022.1]; DYST_02864 [ULU25926.1]; DYST_00515 [ULU23617.1]; DYST_00941 (fragment) [ULU24034.1]; DYST_02099 [ULU25175.1]; DYST_00646 (fragment) [ULU23748.1]; DYST_03135 (fragment) [ULU26190.1]; DYST_02123 [ULU25199.1]; DYST_00053 [ULU23162.1]; DYST_00645 (fragment) [ULU23747.1]; DYST_03134 (fragment) [ULU26189.1]; DYST_02133 (fragment) [ULU25209.1]; DYST_03211 [ULU26266.1]; DYST_04185 [ULU27230.1]; DYST_04530 [ULU27568.1]
GT2+GTnc (1): DYST_02118 [ULU25194.1]
GT4 (10): DYST_00654 [ULU23756.1]; DYST_00653 [ULU23755.1]; DYST_03212 [ULU26267.1]; DYST_01202 [ULU24289.1]; DYST_00934 [ULU24027.1]; DYST_00933 [ULU24026.1]; DYST_01588 [ULU24668.1]; DYST_02136 (fragment) [ULU25212.1]; DYST_00936 [ULU24029.1]; DYST_02441 (fragment) [ULU25508.1]
GT19 (1): DYST_04477 [ULU27517.1]
GT20 (1): DYST_03999 [ULU27047.1]
GT21 (1): DYST_00510 [ULU23612.1]
GT28 (2): DYST_03895 [ULU26944.1]; DYST_00525 [ULU23627.1]
GT30 (1): DYST_02435 [ULU25502.1]
GT41 (2): DYST_04389 (fragment) [ULU27434.1]; DYST_04388 (fragment) [ULU27433.1]
GT51 (4): DYST_00123 [ULU23230.1]; DYST_02098 [ULU25174.1]; DYST_03787 [ULU26839.1]; DYST_04110 [ULU27156.1]
GT60 (1): DYST_02211 [ULU25285.1]
GT83 (1): DYST_03452 (fragment) [ULU26506.1]
GT84+GH189+GH94 (1): DYST_00297 [ULU23401.1]
GT119 (2): DYST_03894 [ULU26943.1]; DYST_02387 [ULU25460.1]
GT121 (3): DYST_03210 [ULU26265.1]; DYST_00931 [ULU24024.1]; DYST_02440 [ULU25507.1]
GTnc (3): DYST_02210 [ULU25284.1]; DYST_03443 [ULU26497.1]; DYST_03451 [ULU26505.1]
PL7 (1): DYST_02346 [ULU25419.1]
CE4 (2): DYST_00937 (fragment) [ULU24030.1]; DYST_00787 [ULU23889.1]
CE9 (1): DYST_02858 [ULU25920.1]
CE11 (1): DYST_03901 [ULU26950.1]
CE20 (1): DYST_00354 [ULU23458.1]
CBM5 (1): DYST_02355 [ULU25428.1]
CBM5+GH18 (1): DYST_01292 [ULU24376.1]
CBM48+GH13 (1): DYST_01421 [ULU24505.1]
CBM50 (6): DYST_03217 [ULU26272.1]; DYST_02316 [ULU25389.1]; DYST_00580 [ULU23682.1]; DYST_01022 [ULU24110.1]; DYST_02373 [ULU25446.1]; DYST_04626 [ULU27661.1]